MapMan bin: Vesicle trafficking > post-Golgi trafficking > vesicle tethering > RAB-GTPase activities
Species: Anthoceros agrestis
Database: MapMan bin assignment (PLAZA 5.0)
Identifier: 22.3.4.1
Parent bin: Vesicle trafficking > post-Golgi trafficking > vesicle tethering
Child terms with annotated genes: Vesicle trafficking > post-Golgi trafficking > vesicle tethering > RAB-GTPase activities > A-class RAB GTPase (5); Vesicle trafficking > post-Golgi trafficking > vesicle tethering > RAB-GTPase activities > B-class RAB GTPase (1); Vesicle trafficking > post-Golgi trafficking > vesicle tethering > RAB-GTPase activities > C-class RAB GTPase (2); Vesicle trafficking > post-Golgi trafficking > vesicle tethering > RAB-GTPase activities > D-class RAB GTPase (1); Vesicle trafficking > post-Golgi trafficking > vesicle tethering > RAB-GTPase activities > E-class RAB GTPase (1); Vesicle trafficking > post-Golgi trafficking > vesicle tethering > RAB-GTPase activities > F-class RAB GTPase (2); Vesicle trafficking > post-Golgi trafficking > vesicle tethering > RAB-GTPase activities > H-class RAB GTPase (1)

Vesicle trafficking > post-Golgi trafficking > vesicle tethering > RAB-GTPase activities > A-class RAB GTPase (5):
AagrBONN_evm.TU.Sc2ySwM_344.2055, AagrBONN_evm.TU.Sc2ySwM_344.2849, AagrBONN_evm.TU.Sc2ySwM_344.4434, AagrBONN_evm.TU.Sc2ySwM_368.1980, AagrBONN_evm.TU.Sc2ySwM_368.2255

Vesicle trafficking > post-Golgi trafficking > vesicle tethering > RAB-GTPase activities > B-class RAB GTPase (1):
AagrBONN_evm.TU.Sc2ySwM_228.1661

Vesicle trafficking > post-Golgi trafficking > vesicle tethering > RAB-GTPase activities > C-class RAB GTPase (2):
AagrBONN_evm.TU.Sc2ySwM_228.1395 AagrBONN_evm.TU.Sc2ySwM_362.2593

Vesicle trafficking > post-Golgi trafficking > vesicle tethering > RAB-GTPase activities > D-class RAB GTPase (1):
AagrBONN_evm.TU.Sc2ySwM_228.2992

Vesicle trafficking > post-Golgi trafficking > vesicle tethering > RAB-GTPase activities > E-class RAB GTPase (1):
AagrBONN_evm.TU.Sc2ySwM_228.3479

Vesicle trafficking > post-Golgi trafficking > vesicle tethering > RAB-GTPase activities > F-class RAB GTPase (2):
- AagrBONN_evm.TU.Sc2ySwM_117.314
- AagrBONN_evm.TU.Sc2ySwM_228.4575

Vesicle trafficking > post-Golgi trafficking > vesicle tethering > RAB-GTPase activities > H-class RAB GTPase (1):
- AagrBONN_evm.TU.Sc2ySwM_228.3851
